7,8-dihydroneopterin triphosphate biosynthesis in Paracoccus sigandri

Class: Cofactor biosynthesis. Proteins placed by automatic annotation (unreviewed entries).

Sub-pathway: 7,8-dihydroneopterin triphosphate from GTP
Step 1 of 1: GTP cyclohydrolase I (EC 3.5.4.16). Genes: folE2 (D3P05_09215, A0A419A7B7)
  GTP + H2O = 7,8-dihydroneopterin 3'-triphosphate + formate + H(+) [RHEA:17473]
